MapMan bin: Cell cycle organisation > DNA replication > preinitiation > MCM replicative DNA helicase complex > associated component ETG1
Species: Chlamydomonas reinhardtii
Database: MapMan bin assignment (PLAZA 5.0)
Identifier: 13.2.1.2.7
Parent bin: Cell cycle organisation > DNA replication > preinitiation > MCM replicative DNA helicase complex

Genes assigned to this bin (1):
- CHLRE_01g030150v5 (uncharacterized protein)
